Toluene degradation in Dickeya zeae (strain Ech1591)
Subsystem of Path2Models BMID000000140652, a genome-scale metabolic model of Dickeya zeae (strain Ech1591). It holds 4 reactions and 4 genes.
The model assigns no subsystems; reactions are grouped by the KEGG pathway of their KEGG reaction, so a group may be only a fragment of its pathway. Arrows are two-way because the pipeline did not curate directions.

reaction | equation | compartment | EC | gene rule | PMID
dienelactone hydrolase | H2O + 3-Chloro-2-methyldienelactone ⇌ H(+) + 3-chloro-2-methyl-maleylacetate | intracellular | 3.1.1.45 | DD1591_RS19550 [Dd1591_3933] | -
dienelactone hydrolase | H2O + 2-chloro-5-methyl-dienelactone ⇌ H(+) + 2-chloro-5-methyl-maleylacetate | intracellular | 3.1.1.-, 3.1.1.45 | DD1591_RS19550 [Dd1591_3933] | -
Toluene,NADPH:oxogen oxidoreductase (3-hydroxylating) | H2O + 3-phenylphenol + NADP(+) ⇌ H(+) + dioxygen + NADPH + toluene | intracellular | 1.14.13.- | tolQ [Dd1591_2905] | -
R05599 | H2O + (E)-2-benzylidenesuccinyl-CoA(5-) ⇌ 2-carboxymethyl-3-hydroxyphenylpropionyl-CoA | intracellular | 4.2.1.- | MetaCyc_GJ85_223_MONOMER or MetaCyc_GJ85_3344_MONOMER | -